Membrane Lipid Metabolism in Peptoclostridium acidaminophilum DSM 3953
Subsystem of EMBL GEMs Peptoclostridium acidaminophilum DSM 3953, a genome-scale metabolic model of Peptoclostridium acidaminophilum DSM 3953. It holds 27 reactions and 4 genes.
The model file names no subsystems; reactions are grouped by the subsystem or pathway that their identifiers have in BiGG, VMH, KEGG or MetaCyc, so a group may be only a fragment of its pathway.

reaction | equation | compartment | EC | gene rule | PMID
Acetyl-CoA C-acetyltransferase | 2 Acetyl-CoA <=> Acetoacetyl-CoA + CoA | cytosol | 2.3.1.9 | - | -
Acetyl-CoA carboxylase | Acetyl-CoA + ATP + Bicarbonate => ADP + H+ + Malonyl-CoA + Phosphate | cytosol | 6.4.1.2 | - | -
Malonyl-CoA-ACP transacylase | Acyl carrier protein + Malonyl-CoA <=> CoA + Malonyl-[acyl-carrier protein] | cytosol | 2.3.1.86 | WP_025435486.1 and WP_025435488.1 | -
Beta-ketoacyl-ACP synthase | Acetyl-ACP + H+ + Malonyl-[acyl-carrier protein] => Acyl carrier protein + Acetoacetyl-ACP + CO2 | cytosol | 2.3.1.86 | WP_025435489.1 | -
Acetyl-CoA ACP transacylase | Acyl carrier protein + Acetyl-CoA <=> Acetyl-ACP + CoA | cytosol | 2.3.1.86 | WP_025435489.1 | -
Beta-ketoacyl-ACP synthase (2) | Acetyl-CoA + H+ + Malonyl-[acyl-carrier protein] => Acetoacetyl-ACP + CO2 + CoA | cytosol | 2.3.1.180 | WP_025435489.1 | -
Malonyl-ACP decarboxylase | H+ + Malonyl-[acyl-carrier protein] => Acetyl-ACP + CO2 | cytosol | 4.1.1.87 | WP_025435489.1 | -
Acyl-CoA dehydrogenase (butanoyl-CoA) | Butanoyl-CoA + FAD <=> Crotonoyl-CoA + FADH2 | cytosol | 1.3.99.3 | - | -
3-hydroxyacyl-CoA dehydratase (3-hydroxybutanoyl-CoA) | (S)-3-Hydroxybutanoyl-CoA <=> Crotonoyl-CoA + H2O | cytosol | 4.2.1.55 | - | -
3-cis-2-trans-enoyl-CoA isomerase | Tetradecenoyl-CoA (n-C14:1CoA) <=> Trans-Tetradec-2-enoyl-CoA | cytosol | 5.3.3.8 | WP_025436988.1 | -
3-cis-2-trans-enoyl-CoA isomerase | Hexadecenoyl-CoA (n-C16:1CoA) <=> Trans-Hexadec-2-enoyl-CoA | cytosol | 5.3.3.8 | WP_025436988.1 | -
3-cis-2-trans-enoyl-CoA isomerase | Octadecenoyl-CoA (n-C18:1CoA) <=> Trans-Octadec-2-enoyl-CoA | cytosol | 5.3.3.8 | WP_025436988.1 | -
3-hydroxyacyl-CoA dehydrogenase (acetoacetyl-CoA) | (S)-3-Hydroxybutanoyl-CoA + NAD+ => Acetoacetyl-CoA + H+ + NADH | cytosol | 1.1.1.35 | WP_025436988.1 | -
3-hydroxyacyl-CoA dehydrogenase (3-oxohexanoyl-CoA) | 3-Oxohexanoyl-CoA + H+ + NADH <=> (S)-3-Hydroxyhexanoyl-CoA + NAD+ | cytosol | 1.1.1.35 | - | -
3-hydroxyacyl-CoA dehydrogenase (3-oxohexanoyl-CoA) | (S)-3-Hydroxyhexanoyl-CoA + NAD+ => 3-Oxohexanoyl-CoA + H+ + NADH | cytosol | 1.1.1.35 | WP_025436988.1 | -
3-hydroxyacyl-CoA dehydrogenase (3-oxooctanoyl-CoA) | 3-Oxooctanoyl-CoA + H+ + NADH <=> (S)-3-Hydroxyoctanoyl-CoA + NAD+ | cytosol | 1.1.1.35 | - | -
3-hydroxyacyl-CoA dehydrogenase (3-oxooctanoyl-CoA) | (S)-3-Hydroxyoctanoyl-CoA + NAD+ => 3-Oxooctanoyl-CoA + H+ + NADH | cytosol | 1.1.1.35 | WP_025436988.1 | -
3-hydroxyacyl-CoA dehydrogenase (3-oxodecanoyl-CoA) | 3-Oxodecanoyl-CoA + H+ + NADH <=> (S)-3-Hydroxydecanoyl-CoA + NAD+ | cytosol | 1.1.1.35 | - | -
3-hydroxyacyl-CoA dehydrogenase (3-oxodecanoyl-CoA) | (S)-3-Hydroxydecanoyl-CoA + NAD+ => 3-Oxodecanoyl-CoA + H+ + NADH | cytosol | 1.1.1.35 | WP_025436988.1 | -
3-hydroxyacyl-CoA dehydrogenase (3-oxododecanoyl-CoA) | 3-Oxododecanoyl-CoA + H+ + NADH <=> (S)-3-Hydroxydodecanoyl-CoA + NAD+ | cytosol | 1.1.1.35 | - | -
3-hydroxyacyl-CoA dehydrogenase (3-oxododecanoyl-CoA) | (S)-3-Hydroxydodecanoyl-CoA + NAD+ => 3-Oxododecanoyl-CoA + H+ + NADH | cytosol | 1.1.1.35 | WP_025436988.1 | -
3-hydroxyacyl-CoA dehydrogenase (3-oxotetradecanoyl-CoA) | 3-Oxotetradecanoyl-CoA + H+ + NADH <=> (S)-3-Hydroxytetradecanoyl-CoA + NAD+ | cytosol | 1.1.1.35 | - | -
3-hydroxyacyl-CoA dehydrogenase (3-oxotetradecanoyl-CoA) | (S)-3-Hydroxytetradecanoyl-CoA + NAD+ => 3-Oxotetradecanoyl-CoA + H+ + NADH | cytosol | 1.1.1.35 | WP_025436988.1 | -
3-hydroxyacyl-CoA dehydrogenase (3-oxohexadecanoyl-CoA) | 3-Oxohexadecanoyl-CoA + H+ + NADH <=> (S)-3-Hydroxyhexadecanoyl-CoA + NAD+ | cytosol | 1.1.1.35 | - | -
3-hydroxyacyl-CoA dehydrogenase (3-oxohexadecanoyl-CoA) | (S)-3-Hydroxyhexadecanoyl-CoA + NAD+ => 3-Oxohexadecanoyl-CoA + H+ + NADH | cytosol | 1.1.1.35 | WP_025436988.1 | -
3-hydroxyacyl-CoA dehydrogenase (3-oxooctadecanoyl-CoA), peroxisomal | 3-Oxooctadecanoyl-CoA + H+ + NADH <=> (S)-3-Hydroxyoctadecanoyl-CoA + NAD+ | cytosol | 1.1.1.35 | - | -
3-hydroxyacyl-CoA dehydrogenase (3-oxooctadecanoyl-CoA) | (S)-3-Hydroxyoctadecanoyl-CoA + NAD+ => 3-Oxooctadecanoyl-CoA + H+ + NADH | cytosol | 1.1.1.35 | WP_025436988.1 | -